L-arginine biosynthesis in Momordica charantia

Class: Amino-acid biosynthesis. Proteins placed by automatic annotation (unreviewed entries).

Sub-pathway: N(2)-acetyl-L-ornithine from L-glutamate
Step 1 of 4: amino-acid N-acetyltransferase (EC 2.3.1.1). Genes: LOC111005562 (A0A6J1BU36)
  L-glutamate + acetyl-CoA = N-acetyl-L-glutamate + CoA + H(+) [RHEA:24292]
Step 1 of 4: amino-acid N-acetyltransferase (EC 2.3.1.1); glutamate N-acetyltransferase (EC 2.3.1.35). Genes: LOC111014991 (A0A6J1CVM6)
  L-glutamate + acetyl-CoA = N-acetyl-L-glutamate + CoA + H(+) [RHEA:24292]
  N(2)-acetyl-L-ornithine + L-glutamate = N-acetyl-L-glutamate + L-ornithine [RHEA:15349]
Step 3 of 4: N-acetyl-gamma-glutamyl-phosphate reductase (EC 1.2.1.38). Genes: LOC111017254 (A0A6J1D4N1)
  N-acetyl-L-glutamate 5-semialdehyde + phosphate + NADP(+) = N-acetyl-L-glutamyl 5-phosphate + NADPH + H(+) [RHEA:21588]
Step 4 of 4: acetylornithine transaminase (EC 2.6.1.11). Genes: LOC111019928 (A0A6J1DFD7)
  N(2)-acetyl-L-ornithine + 2-oxoglutarate = N-acetyl-L-glutamate 5-semialdehyde + L-glutamate [RHEA:18049]

Not placed at a step:
Other members. Genes: LOC111007247 (A0A6J1C492), LOC111008910 (A0A6J1C7B7)
